MapMan bin: Protein biosynthesis > aminoacyl-tRNA synthetase activities > tyrosine-tRNA ligase
Species: Zea mays
Database: MapMan bin assignment (MapMan store resource 537)
Identifier: 17.2.21
Parent bin: Protein biosynthesis > aminoacyl-tRNA synthetase activities

Genes assigned to this bin (3):
- LOC100273682 (uncharacterized LOC100273682)
- LOC100282315 (tyrosyl-tRNA synthetase)
- LOC100282839 (Tyrosyl-tRNA synthetase)
